MapMan bin: RNA biosynthesis > RNA polymerase II-dependent transcription > RNA polymerase-II assembly and nuclear import > nuclear import factor (GPN1/QQT2)
Species: Aegilops tauschii
Database: MapMan bin assignment (PLAZA 5.0)
Identifier: 15.3.1.3
Parent bin: RNA biosynthesis > RNA polymerase II-dependent transcription > RNA polymerase-II assembly and nuclear import

Genes assigned to this bin (2):
- AET1Gv20726400
- AET4Gv20475700
